phosphatidylethanolamine biosynthesis II

Organism: Drosophila melanogaster
Source: FlyCyc (gene list; steps from MetaCyc) (computationally predicted pathway/genome database)

Identifier: PWY4FS-6
Synonyms: Kennedy pathway
Pathway class: Phosphatidylethanolamine Biosynthesis
Part of: superpathway of phospholipid biosynthesis II (plants)
Expected taxonomic range: Eukaryota
Key reactions: ethanolamine-phosphate cytidylyltransferase
References: PMID 17449644

Summary (from the reference record of this pathway):
Phospholipids are the major structural components of biological membranes in plants, animals, and yeasts. In plants, phospholipids predominate extra-chloroplast membranes including the plasma membrane, mitochondria membrane, endoplasmic reticulum, and microsomal membrane, with phosphatidylcholine and phosphatidylethanolamine being the major constituents. Phospholipids are mostly synthesized in the endoplasmic reticulum membrane. Once synthesized, they are transported to other phospholipid containing membranes.

At least three different pathways contribute to the biosynthesis of an L-1-phosphatidylethanolamine in plants: The decarboxylation pathway ( phosphatidylethanolamine biosynthesis I), the O-phosphoethanolamine transfer pathway ( phosphatidylethanolamine biosynthesis II), and the base (head group) exchange pathway ( phosphatidylethanolamine biosynthesis III). The phosphoethanolamine transfer pathway (this one) is believed to be the major pathway in plants.

Reaction steps:
1. H+ + L-serine => ethanolamine + CO2 (EC 4.1.1; RXN-5641)
2. ethanolamine + ATP => H+ + O-phosphoethanolamine + ADP (EC 2.7.1.82; ETHANOLAMINE-KINASE-RXN)
3. H+ + O-phosphoethanolamine + CTP => CDP-ethanolamine + diphosphate (EC 2.7.7.14; 2.7.7.14-RXN)
4. a 1,2-diacyl-sn-glycerol + CDP-ethanolamine => a phosphatidylethanolamine + CMP + H+ (EC 2.7.8.1; ETHANOLAMINEPHOSPHOTRANSFERASE-RXN)

Genes (1): eas
